Organism: Tetraodon nigroviridis. Proteins placed by automatic annotation (unreviewed entries).

Sub-pathway: CTP from cytidine
Step 1 of 3: uridine/cytidine kinase (EC 2.7.1.48). Genes: ENSTNIG00000005426.1 (H3CIN6), ENSTNIG00000006951.1 (H3CNB9), UCKL1 (H3D4M3), ENSTNIG00000017876.1 (H3DKI9)
  uridine + ATP = UMP + ADP + H(+) [RHEA:16825]
  cytidine + ATP = CMP + ADP + H(+) [RHEA:24674]
Step 1 of 3: uridine/cytidine kinase (EC 2.7.1.48). Genes: ENSTNIG00000017876.1 (H3C4B8), ENSTNIG00000005426.1 (H3CK85), ENSTNIG00000007511.1 (H3CPY6)
  cytidine + ATP = CMP + ADP + H(+) [RHEA:24674]
  uridine + ATP = UMP + ADP + H(+) [RHEA:16825]

Pathway: CTP biosynthesis via salvage pathway (pyrimidine metabolism) in Tetraodon nigroviridis.
